A KEGG organism pathway
Organism: Sphingobacterium thalpophilum (Prokaryotes > Bacteria > Bacteroidota > Sphingobacterium)
The steps and any description are KEGG's general ones. This genome's genes are matched to them by orthology.

Reactions:
Malonyl-CoA + Acyl-carrier protein => Malonyl-[acyl-carrier protein]. Malonyl-CoA + Acyl-carrier protein <=> CoA + Malonyl-[acyl-carrier protein] (R01626, EC 2.3.1.39). Catalysed by [acyl-carrier-protein] S-malonyltransferase: fabD (NCTC11429_01683).

Other genes on the map:
acpP (NCTC11429_01074): Acyl carrier protein AcpP [K02078]
NCTC11429_02446: acyl carrier protein [K02078]
NCTC11429_03604: acyl carrier protein [K02078]
desA1 (NCTC11429_00604): Putative acyl-[acyl-carrier-protein] desaturase desA1 [K03921; EC 1.14.19.2, 1.14.19.11, 1.14.19.26]

This pathway is Mycolic acid biosynthesis - Sphingobacterium thalpophilum.
KEGG pathway stha00074
Class: Metabolism > Lipid metabolism

Mycolic acids are alpha-alkyl, beta-hydroxy long-chain fatty acids, which are essential components of the cell walls of mycobacteria and related bacteria such as Nocardia and Rhodococcus. The structures of mycolic acids are composed of a meromycolic chain and an alpha-branch. Functional groups and carbon chain lengths vary depending on the genus, species and strain levels of bacteria. Corynebacteria also synthesize mycolic acids, called corynomycolic acids, which are shorter and less modified than mycobacterial mycolic acids. In mycobacteria, the biosynthetic pathway starts with de novo synthesis and elongation of fatty acids by FAS I and FAS II, respectively. FAS II products undergo further elongation, desaturation and modification to produce meromycolic acids, while carboxylation of very-long-chain acyl-CoA further elongated by FAS I yields carboxyacyl-CoA (alpha-branch). Mycolic beta-ketoester formed by condensation of the activated meromycolic chain and the carboxylated acyl chain, upon reduction, leads to the mature mycolate, TMM (trehalose monomycolate). Mycolyltransferase (Ag85) then catalyzes the transfer of a mycolate from TMM to the cell wall arabinogalactan and to other TMMs to form mAGP and TDM (trehalose dimycolate), respectively.
